myricetin gentiobioside biosynthesis

Organism: Zea mays Ky21
Source: MaizeGDB_E2P2_Ky21 E2P2 pathway table (computationally predicted pathway/genome database)

Reaction steps:
1. myricetin + UDP-α-D-glucose => myricetin 3-O-β-D-glucoside + UDP (EC 2.4.1.91; RXN-13822)
   enzyme: flavonol 3-O-glucosyltransferase, encoded by Zm00031ab060330, Zm00031ab060360, Zm00031ab060370, Zm00031ab070950, Zm00031ab073700, Zm00031ab079750, Zm00031ab102310, Zm00031ab102880, Zm00031ab102890, Zm00031ab206950, Zm00031ab250690, Zm00031ab255120, Zm00031ab256250, Zm00031ab256260, Zm00031ab256270, Zm00031ab256280, Zm00031ab258670, Zm00031ab401190, Zm00031ab401230, Zm00031ab450220
2. myricetin 3-O-β-D-glucoside + UDP-α-D-glucose => myricetin 3-O-gentiobioside + UDP + H+ (EC 2.4.1; RXN-13823)
   no enzyme is linked to this step in the database

Genes (20): Zm00031ab060330, Zm00031ab060360, Zm00031ab060370, Zm00031ab070950, Zm00031ab073700, Zm00031ab079750, Zm00031ab102310, Zm00031ab102880, Zm00031ab102890, Zm00031ab206950, Zm00031ab250690, Zm00031ab255120, Zm00031ab256250, Zm00031ab256260, Zm00031ab256270, Zm00031ab256280, Zm00031ab258670, Zm00031ab401190, Zm00031ab401230, Zm00031ab450220

Identifier: PWY-7140
Pathway class: Flavonol Biosynthesis
Linked pathways: myricetin -> syringetin biosynthesis
Evidence in the reference record: computational

Summary (from the reference record of this pathway):
Myricetin and its glycosides belong to the subclass of flavonols, which constitute one of the largest groups within the flavonoids and stand out because of the magnitude of modifications on the flavonol core [PMID 17587669] [PMID 16137727]. Glucosylation is an important and regular modification reaction in plant metabolism. The attachment of sugar molecules enables several strategies; it is protective, stabilizing and adds properties such as solubility for transport of molecules tolerance [PMID 10973093]. Flavonols inclusive myricetin and its glucosides are wide spread in the plant kingdom (e.g. [PMID 22279376]) and have a variety of useful pharmacological properties. Myricetin prevents aggregation of amyloids which cause Alzheimer's disease [PMID 22961751] [PMID 22995388] and show antiviral, antibacterial, antiprotozoal, hypoglycemic, anticancer and diuretic activity [PMID 22279376] [PMID 22195992]. Flavonol glucosides, inclusive myricetin glucosides, are involved in flower coloration [PMID 22485167], hence playing a part in developmental processes in plants. Myricetin 3-O-glucosyltransferases [PMID 19733370] and myricetin 3-O-glucoside 1,6-glucosyltransferases [PMID 19561332] [PMID 17940060] are the enzymes catalyzing the formation of myricetin 3-O-gentiobioside via myricetin 3-O-glucoside. Although the glucosyltransferases serve a broader spectrum of flavonoids and phenolics (for example see quercetin gentiotetraside biosynthesis, kaempferol gentiobioside biosynthesis) the observed strict regiospecificity of the glucosyltransferases towards their potential substrates emphasizes a strong preference of flavonoles over other flavonoids or phenolics. The occurrence and physiological role of the various flavonol gentiobiosides remains to be shown.
